Pentose phosphate pathway in Corynebacterium lactis RW2-5

Class: Carbohydrate degradation. Proteins placed by automatic annotation (unreviewed entries).

Sub-pathway: D-glyceraldehyde 3-phosphate and beta-D-fructose 6-phosphate from D-ribose 5-phosphate and D-xylulose 5-phosphate (non-oxidative stage)
Step 2 of 3: transaldolase (EC 2.2.1.2). Genes: tal (CLAC_06190, A0A0K2H018)
  D-sedoheptulose 7-phosphate + D-glyceraldehyde 3-phosphate = D-erythrose 4-phosphate + beta-D-fructose 6-phosphate [RHEA:17053]

Sub-pathway: D-ribulose 5-phosphate from D-glucose 6-phosphate (oxidative stage)
Step 1 of 3: glucose-6-phosphate dehydrogenase (NADP(+)) (EC 1.1.1.49); glucose-6-phosphate dehydrogenase [NAD(P)(+)] (EC 1.1.1.363). Genes: zwf (CLAC_06185, A0A0K2H028)
  D-glucose 6-phosphate + NADP(+) = 6-phospho-D-glucono-1,5-lactone + NADPH + H(+) [RHEA:15841]
Step 2 of 3: 6-phosphogluconolactonase (EC 3.1.1.31). Genes: pgl (CLAC_06175, A0A0K2H011)
  6-phospho-D-glucono-1,5-lactone + H2O = 6-phospho-D-gluconate + H(+) [RHEA:12556]
Step 3 of 3: phosphogluconate dehydrogenase (NADP(+)-dependent, decarboxylating) (EC 1.1.1.44). Genes: CLAC_06660 (A0A0K2H0K5)
  6-phospho-D-gluconate + NADP(+) = D-ribulose 5-phosphate + CO2 + NADPH [RHEA:10116]
